Carbon fixation pathways in prokaryotes - Halomonas cupida
KEGG pathway hck00720
Organism: Halomonas cupida (Prokaryotes > Bacteria > other Gammaproteobacteria > Halomonas)
Derived from the reference map by orthology, which does not show that the pathway is active here.
Class: Metabolism > Energy metabolism

Carbon fixation is an important pathway for autotrophs living in various environments. Plants and cyanobacteria fix CO2 as organic compounds using solar energy mainly by the reductive pentose phosphate cycle (also called Calvin cycle, Calvin-Benson cycle, or Calvin-Benson-Bassham cycle). There are, at least, five additional carbon fixation pathways known to exist in autotrophic bacteria and archaea, which differ in reducing compounds, energy source, and oxygen sensitivity of enzymes. (i) The reductive citric acid cycle (Arnon-Buchanan cycle) is found in microaerophiles and anaerobes, such as green sulfur bacteria. In one complete turn of this cycle, four molecules of CO2 are fixed by the enzymes that are sensitive to oxygen, resulting in the production of one molecule of oxaloacetate, which is itself an intermediate of the cycle. (ii) The reductive acetyl-CoA pathway (Wood-Ljungdahl pathway) is found in strictly anaerobic bacteria and archaea (Proteobacteria, Planctomycetes, Spirochaetes, and Euryarchaeota), some of which are methane-forming. A bifunctional enzyme, carbon monoxide dehydrogenase/acetyl-CoA synthase, catalyzes the reactions from CO2 to CO and from CO2 to a methyl group, and then to generate acetyl-CoA. (iii) The 3-hydroxypropionate bicycle is found in some green non-sulphur bacteria of the family Chloroflexaceae. In one complete turn of this bicycle, three molecules of bicarbonate are converted into one molecule of pyruvate. In addition, this bicycle provides the secondary benefit of useful intermediates for biosynthesis: acetyl-CoA, glyoxylate, and succinyl-CoA. (iv) The hydroxypropionate-hydroxybutyrate cycle is found in aerobic Crenarchaeota, Acidianus, Metallosphaera, and Sulfolobales. Some of the intermediates and the carboxylation reactions are the same as in the 3-hydroxypropionate bicycle. One complete turn of this cycle generates two molecules of acetyl-CoA, one of which is reutilized in the the cycle and the other is removed for cell material biosynthesis. (v) The dicarboxylate-hydroxybutyrate cycle was named after its intermediates: succinate (a kind of dicarboxylate) and hydroxybutyrate. This cycle has been found only in Ignicoccus hospitals, a strictly anaerobic hyperthermophilic archaea. Recent genome study suggests that this cycle may exist in Desulfurococcales (to which Ignicoccus belongs) and Thermoproteales (a taxon close to the origin of archaea). The first half of the cycle, from acetyl-CoA to succinate-CoA, corresponds to the reductive citric acid cycle and the latter half of the cycle, from succinate-CoA to two molecules of acetyl-CoA, corresponds to the hydroxypropionate-hydroxybutyrate cycle.

Phosphate acetyltransferase-acetate kinase pathway, acetyl-CoA => acetate (module M00579, complete in this genome):
Step 1: Acetyl-CoA <=> Acetyl phosphate. Acetyl-CoA + Orthophosphate <=> CoA + Acetyl phosphate (R00230, EC 2.3.1.8). Catalysed by phosphate acetyltransferase: pta (MRB56_06750); phosphate acetyltransferase: pta (MRB56_06905).
Step 2: Acetyl phosphate <=> Acetate. ATP + Acetate <=> ADP + Acetyl phosphate (R00315, EC 2.7.2.1). Catalysed by acetate kinase: MRB56_06910.

Reductive citrate cycle (Arnon-Buchanan cycle) (module M00173, partly present):
Step 1: Acetyl-CoA => Pyruvate. Reaction R01196 or R10866. No gene is listed for this step.
Step 2: Pyruvate => Phosphoenolpyruvate. ATP + Pyruvate + H2O <=> AMP + Phosphoenolpyruvate + Orthophosphate (R00199, EC 2.7.9.2). Catalysed by pyruvate, water dikinase: ppsA (MRB56_10220).
Step 3: Phosphoenolpyruvate => Oxaloacetate. Orthophosphate + Oxaloacetate <=> H2O + Phosphoenolpyruvate + CO2 (R00345, EC 4.1.1.31). Catalysed by phosphoenolpyruvate carboxylase: ppc (MRB56_13845).
Step 4: Oxaloacetate => (S)-Malate. (S)-Malate + NAD+ <=> Oxaloacetate + NADH + H+ (R00342, EC 1.1.1.37). Catalysed by malate dehydrogenase: MRB56_18005.
Step 5: (S)-Malate <=> Fumarate. (S)-Malate <=> Fumarate + H2O (R01082, EC 4.2.1.2). Catalysed by fumarate hydratase, class I: MRB56_11700; fumarate hydratase, class II: MRB56_13075.
Step 6: Fumarate <=> Succinate. Quinone + Succinate <=> Hydroquinone + Fumarate (R02164, EC 1.3.5.1). Catalysed by succinate dehydrogenase flavoprotein subunit: sdhA (MRB56_16925); succinate dehydrogenase iron-sulfur subunit: MRB56_16920; succinate dehydrogenase cytochrome b subunit: sdhC (MRB56_16935); succinate dehydrogenase membrane anchor subunit: sdhD (MRB56_16930).
Step 7: Succinate => Succinyl-CoA. ATP + Succinate + CoA <=> ADP + Orthophosphate + Succinyl-CoA (R00405, EC 6.2.1.5). Catalysed by succinyl-CoA synthetase alpha subunit: sucD (MRB56_16895); succinyl-CoA synthetase beta subunit: sucC (MRB56_16900).
Step 8: Succinyl-CoA => 2-Oxoglutarate. Reaction R01197. No gene is listed for this step.
Step 9: 2-Oxoglutarate => Isocitrate. Isocitrate + NADP+ <=> 2-Oxoglutarate + CO2 + NADPH + H+ (R00267, EC 1.1.1.42). Catalysed by isocitrate dehydrogenase: icd (MRB56_16660).
Step 10: Isocitrate => cis-Aconitate. Isocitrate <=> cis-Aconitate + H2O (R01900, EC 4.2.1.3). Catalysed by aconitate hydratase 2 / 2-methylisocitrate dehydratase: acnB (MRB56_12405); aconitate hydratase A / 2-methylisocitrate dehydratase: acnA (MRB56_02955), acnA (MRB56_15310).
Step 11: cis-Aconitate => Citrate. Citrate <=> cis-Aconitate + H2O (R01325, EC 4.2.1.3). Catalysed by aconitate hydratase 2 / 2-methylisocitrate dehydratase: acnB; aconitate hydratase A / 2-methylisocitrate dehydratase: acnA.
Step 12: Citrate => (3S)-Citryl-CoA. Reaction R01322. No gene is listed for this step.
Step 13: (3S)-Citryl-CoA => Oxaloacetate + Acetyl-CoA. Reaction R00354. No gene is listed for this step.

Further reactions:
- Acetyl-CoA => Malonyl-CoA. ATP + Acetyl-CoA + HCO3- <=> ADP + Orthophosphate + Malonyl-CoA (R00742, EC 6.4.1.2). Catalysed by acetyl-CoA carboxylase, biotin carboxylase subunit: accC (MRB56_09395), MRB56_14755; acetyl-CoA carboxylase carboxyl transferase subunit alpha: MRB56_03120; acetyl-CoA carboxylase carboxyl transferase subunit beta: accD (MRB56_13430); acetyl-CoA carboxylase biotin carboxyl carrier protein: accB (MRB56_09400).
- Acetoacetyl-CoA => Acetyl-CoA. 2 Acetyl-CoA <=> CoA + Acetoacetyl-CoA (R00238, EC 2.3.1.9). Catalysed by acetyl-CoA C-acetyltransferase: MRB56_01280, MRB56_14625, MRB56_16150.
- Formate + Tetrahydrofolate => 10-Formyltetrahydrofolate. Tetrahydrofolate + Formate + ATP <=> ADP + Orthophosphate + 10-Formyltetrahydrofolate (R00943, EC 6.3.4.3). Catalysed by formate--tetrahydrofolate ligase: MRB56_21640.
- 10-Formyltetrahydrofolate => 5,10-Methenyltetrahydrofolate. 5,10-Methenyltetrahydrofolate + H2O <=> 10-Formyltetrahydrofolate + H+ (R01655, EC 3.5.4.9). Catalysed by methylenetetrahydrofolate dehydrogenase (NADP+) / methenyltetrahydrofolate cyclohydrolase: folD (MRB56_10565).
- 5,10-Methenyltetrahydrofolate => 5,10-Methylenetetrahydrofolate. 5,10-Methylenetetrahydrofolate + NADP+ <=> 5,10-Methenyltetrahydrofolate + NADPH (R01220, EC 1.5.1.5). Catalysed by methylenetetrahydrofolate dehydrogenase (NADP+) / methenyltetrahydrofolate cyclohydrolase: folD.
- 5,10-Methylenetetrahydrofolate => 5-Methyltetrahydrofolate. 5-Methyltetrahydrofolate + NAD+ <=> 5,10-Methylenetetrahydrofolate + NADH + H+ (R07168, EC 1.5.1.54). Catalysed by methylenetetrahydrofolate reductase (NADH): metF (MRB56_01400), MRB56_21620.
- Acetate => Acetyl-CoA. ATP + Acetate + CoA <=> AMP + Diphosphate + Acetyl-CoA (R00235, EC 6.2.1.1). Catalysed by acetyl-CoA synthetase: acs (MRB56_04370), MRB56_14615.

Modules complete in this genome:
- Phosphate acetyltransferase-acetate kinase pathway, acetyl-CoA => acetate (M00579)
